A KEGG organism pathway
Organism: Massilia sp. WG5 (Prokaryotes > Bacteria > Betaproteobacteria > Massilia)
Derived from the reference map by orthology, which does not show that the pathway is active here.

Reaction sequence 1
1) alpha-D-Glucose => alpha-D-Glucose 6-phosphate. ATP + alpha-D-Glucose <=> ADP + alpha-D-Glucose 6-phosphate (R01786, EC 2.7.1.2). Catalysed by glucokinase: AM586_15725, AM586_23255, AM586_23275, AM586_06685.
2) alpha-D-Glucose 6-phosphate <=> D-Fructose 6-phosphate (R13199, EC 5.3.1.9). Catalysed by glucose-6-phosphate isomerase: AM586_21960.
3) D-Fructose 6-phosphate => D-Fructose 1,6-bisphosphate. ATP + D-Fructose 6-phosphate <=> ADP + D-Fructose 1,6-bisphosphate (R00756, EC 2.7.1.11). Catalysed by ATP-dependent phosphofructokinase / diphosphate-dependent phosphofructokinase: AM586_13910.
4) D-Fructose 1,6-bisphosphate <=> Glycerone phosphate + D-Glyceraldehyde 3-phosphate (R01068, EC 4.1.2.13). Catalysed by fructose-bisphosphate aldolase, class II: AM586_25290.
5) Glycerone phosphate <=> D-Glyceraldehyde 3-phosphate. D-Glyceraldehyde 3-phosphate <=> Glycerone phosphate (R01015, EC 5.3.1.1). Catalysed by triosephosphate isomerase (TIM): AM586_19925.
6) D-Glyceraldehyde 3-phosphate <=> 3-Phospho-D-glyceroyl phosphate. D-Glyceraldehyde 3-phosphate + Orthophosphate + NAD+ <=> 3-Phospho-D-glyceroyl phosphate + NADH + H+ (R01061, EC 1.2.1.12). Catalysed by glyceraldehyde 3-phosphate dehydrogenase (phosphorylating): gapA (AM586_06605).
7) 3-Phospho-D-glyceroyl phosphate <=> 3-Phospho-D-glycerate. ATP + 3-Phospho-D-glycerate <=> ADP + 3-Phospho-D-glyceroyl phosphate (R01512, EC 2.7.2.3). Catalysed by phosphoglycerate kinase: AM586_25300.
8) 3-Phospho-D-glycerate <=> 2-Phospho-D-glycerate. 2-Phospho-D-glycerate <=> 3-Phospho-D-glycerate (R01518, EC 5.4.2.11). Catalysed by 2,3-bisphosphoglycerate-dependent phosphoglycerate mutase: gpmA (AM586_02035); 2,3-bisphosphoglycerate-dependent phosphoglycerate mutase: AM586_05080.
9) 2-Phospho-D-glycerate <=> Phosphoenolpyruvate. 2-Phospho-D-glycerate <=> Phosphoenolpyruvate + H2O (R00658, EC 4.2.1.11). Catalysed by enolase 1/2/3: eno (AM586_21515).
10) Phosphoenolpyruvate => Pyruvate. ATP + Pyruvate <=> ADP + Phosphoenolpyruvate (R00200, EC 2.7.1.40). Catalysed by pyruvate kinase: AM586_25295, AM586_12100, AM586_14115.

Reaction sequence 2
1) Oxaloacetate => Phosphoenolpyruvate. GTP + Oxaloacetate <=> GDP + Phosphoenolpyruvate + CO2 (R00431, EC 4.1.1.32). Catalysed by phosphoenolpyruvate carboxykinase (GTP): AM586_00205. Alternatively: ITP + Oxaloacetate <=> IDP + Phosphoenolpyruvate + CO2 (R00726, EC 4.1.1.32). Catalysed by phosphoenolpyruvate carboxykinase (GTP): AM586_00205.
2) Phosphoenolpyruvate <=> 2-Phospho-D-glycerate. Reaction R00658 (eno), as in step 9 of reaction sequence 1.
3) 2-Phospho-D-glycerate <=> 3-Phospho-D-glycerate. Reaction R01518 (gpmA, AM586_05080), as in step 8 of reaction sequence 1.
4) 3-Phospho-D-glycerate <=> 3-Phospho-D-glyceroyl phosphate. Reaction R01512 (AM586_25300), as in step 7 of reaction sequence 1.
5) 3-Phospho-D-glyceroyl phosphate <=> D-Glyceraldehyde 3-phosphate. Reaction R01061 (gapA), as in step 6 of reaction sequence 1.
6) D-Glyceraldehyde 3-phosphate <=> Glycerone phosphate. Reaction R01015 (AM586_19925), as in step 5 of reaction sequence 1.
7) Glycerone phosphate + D-Glyceraldehyde 3-phosphate <=> D-Fructose 1,6-bisphosphate. Reaction R01068 (AM586_25290), as in step 4 of reaction sequence 1.
8) D-Fructose 1,6-bisphosphate => D-Fructose 6-phosphate. D-Fructose 1,6-bisphosphate + H2O <=> D-Fructose 6-phosphate + Orthophosphate (R00762, EC 3.1.3.11). Catalysed by fructose-1,6-bisphosphatase I: AM586_23545.

Reaction sequence 3
1) Pyruvate + Thiamin diphosphate => 2-(alpha-Hydroxyethyl)thiamine diphosphate. Pyruvate + Thiamin diphosphate <=> 2-(alpha-Hydroxyethyl)thiamine diphosphate + CO2 (R00014, EC 1.2.4.1). Catalysed by pyruvate dehydrogenase E1 component subunit alpha: AM586_20070; pyruvate dehydrogenase E1 component subunit beta: AM586_20065; pyruvate dehydrogenase E1 component: aceE (AM586_23100).
2) 2-(alpha-Hydroxyethyl)thiamine diphosphate + Enzyme N6-(lipoyl)lysine <=> [Dihydrolipoyllysine-residue acetyltransferase] S-acetyldihydrolipoyllysine + Thiamin diphosphate (R03270, EC 1.2.4.1). Catalysed by pyruvate dehydrogenase E1 component subunit alpha: AM586_20070; pyruvate dehydrogenase E1 component subunit beta: AM586_20065; pyruvate dehydrogenase E1 component: aceE.
3) [Dihydrolipoyllysine-residue acetyltransferase] S-acetyldihydrolipoyllysine <=> Acetyl-CoA + Enzyme N6-(dihydrolipoyl)lysine. Acetyl-CoA + Enzyme N6-(dihydrolipoyl)lysine <=> CoA + [Dihydrolipoyllysine-residue acetyltransferase] S-acetyldihydrolipoyllysine (R02569, EC 2.3.1.12). Catalysed by pyruvate dehydrogenase E2 component (dihydrolipoyllysine-residue acetyltransferase): AM586_20060, AM586_23095.
- Alternative to steps 1-3: Pyruvate => Acetyl-CoA. Pyruvate + CoA + NAD+ <=> Acetyl-CoA + CO2 + NADH + H+ (R00209, EC 1.2.1.104). Catalysed by pyruvate dehydrogenase E1 component subunit alpha: AM586_20070; pyruvate dehydrogenase E1 component subunit beta: AM586_20065; pyruvate dehydrogenase E1 component: aceE; dihydrolipoyl dehydrogenase: AM586_20610, AM586_00350, AM586_15560, AM586_23090; pyruvate dehydrogenase E2 component (dihydrolipoyllysine-residue acetyltransferase): AM586_20060, AM586_23095.
4) Enzyme N6-(dihydrolipoyl)lysine <=> Enzyme N6-(lipoyl)lysine. Enzyme N6-(dihydrolipoyl)lysine + NAD+ <=> Enzyme N6-(lipoyl)lysine + NADH + H+ (R07618, EC 1.8.1.4). Catalysed by dihydrolipoyl dehydrogenase: AM586_20610, AM586_00350, AM586_15560, AM586_23090.

Further reactions
- alpha-D-Glucose <=> beta-D-Glucose (R01602, EC 5.1.3.3). Catalysed by aldose 1-epimerase: AM586_07275, AM586_16760.
- beta-D-Glucose => beta-D-Glucose 6-phosphate. ATP + beta-D-Glucose <=> ADP + beta-D-Glucose 6-phosphate (R01600, EC 2.7.1.2). Catalysed by glucokinase: AM586_15725, AM586_23255, AM586_23275, AM586_06685.
- alpha-D-Glucose 6-phosphate <=> beta-D-Glucose 6-phosphate (R02739, EC 5.1.3.15, 5.3.1.9). Catalysed by glucose-6-phosphate 1-epimerase: AM586_24040; glucose-6-phosphate isomerase: AM586_21960.
- alpha-D-Glucose 6-phosphate <=> beta-D-Fructose 6-phosphate (R02740, EC 5.3.1.9). Catalysed by glucose-6-phosphate isomerase: AM586_21960.
- D-Fructose 6-phosphate <=> D-Fructose 1,6-bisphosphate. Diphosphate + D-Fructose 6-phosphate <=> Orthophosphate + D-Fructose 1,6-bisphosphate (R00764, EC 2.7.1.90). Catalysed by ATP-dependent phosphofructokinase / diphosphate-dependent phosphofructokinase: AM586_13910.
- Pyruvate <=> Phosphoenolpyruvate. ATP + Pyruvate + H2O <=> AMP + Phosphoenolpyruvate + Orthophosphate (R00199, EC 2.7.9.2). Catalysed by pyruvate, water dikinase: AM586_13915, AM586_16990.
- Acetate => Acetyl-CoA. ATP + Acetate + CoA <=> AMP + Diphosphate + Acetyl-CoA (R00235, EC 6.2.1.1). Catalysed by acetyl-CoA synthetase: AM586_07040, AM586_18300, AM586_20075.
- Acetaldehyde <=> Acetate. Acetaldehyde + NAD+ + H2O <=> Acetate + NADH + H+ (R00710, EC 1.2.1.3). Catalysed by aldehyde dehydrogenase (NAD+): AM586_06095, AM586_11160, AM586_11325.
- Acetaldehyde <=> Acetate. Acetaldehyde + NADP+ + H2O <=> Acetate + NADPH + H+ (R00711, EC 1.2.1.-). Catalysed by aldehyde dehydrogenase: AM586_04640, AM586_27505.
- Ethanol <=> Acetaldehyde. Ethanol + NADP+ <=> Acetaldehyde + NADPH + H+ (R00746, EC 1.1.1.2). Catalysed by alcohol dehydrogenase (NADP+): AM586_23300.
- Ethanol <=> Acetaldehyde. Ethanol + NAD+ <=> Acetaldehyde + NADH + H+ (R00754, EC 1.1.1.1). Catalysed by S-(hydroxymethyl)glutathione dehydrogenase / alcohol dehydrogenase: AM586_05175; alcohol dehydrogenase, propanol-preferring: AM586_13955.
- D-Glucose 1-phosphate <=> alpha-D-Glucose 6-phosphate (R00959, EC 5.4.2.2). Catalysed by phosphoglucomutase: AM586_23335; phosphomannomutase / phosphoglucomutase: AM586_24250.

This pathway is Glycolysis / Gluconeogenesis - Massilia sp. WG5.
KEGG pathway masw00010
Class: Metabolism > Carbohydrate metabolism

Modules complete in this genome
- Glycolysis, core module involving three-carbon compounds (M00002)
- Gluconeogenesis, oxaloacetate => fructose-6P (M00003)
- Glycolysis (Embden-Meyerhof pathway), glucose => pyruvate (M00001)
- Pyruvate oxidation, pyruvate => acetyl-CoA (M00307)
